Ep300
Organism: Mus musculus (translated from human by orthology)
Identifier: B2RWS6
Protein name: Histone acetyltransferase p300

Regulation collected from pathway and interaction resources:
Tp53 (Cellular tumor antigen p53) activates or inhibits Ep300 [BioGRID, DIP, HINT, HPRD, InnateDB, IntAct, Lit-BM-17, MPPI, SPIKE, Wang; PMID 12162806, 12724314, 15337767, 16024799, 17438265, 18391200, 18612383, 21471221, 37156774, 9288740, 11070080, 19217391, 19234109, 25651062, 26302407, 10490106, 10518217, 10706102, 11433299, 11782467, 11804596, 11907332, 12499368, 12501250, 12690203, 14612423, 14759370, 15186775, 15509808, 15542844, 15558054, 15664194, 15965232, 16135789, 16543236, 16611888, 16782091, 17189186, 17452980, 17906639, 18485870, 19218448, 19339993, 19805293, 23307557, 23329847, 23796514, 23870121, 24821727, 25288747, 25753752, 26625199, 28757384, 31314496, 9194564, 9194565, 9652736, 9744860, 9809062, 9891054, 10942770, 16438982, 21187340, 23148227, 23010591, 11359905, 15295102, 16537920, 16678111, 16928824, 16959611, 17977830, 18243116, 20234175, 22013068, 22074660, 22266186, 22731250, 23402884, 23728348, 23880760, 25156994, 25867071, 26229107, 27818144, 10648616, 12574133, 16713569]
Ep300 (Histone acetyltransferase p300) activates Ep300 [BioGRID, HINT, HPRD, HPRD-phos, Lit-BM-17, NetPath, SIGNOR, dbPTM, iPTMnet; PMID 10567538, 17065153, 10490106, 10545121, 10779504, 11433299, 11689449, 11804596, 12384515, 15004546, 15286281, 15664194, 15951563, 16543236, 18815279, 19805293, 21791614, 22100894, 22464331, 23870121, 23934153, 28766825, 28844863, 29033323, 29746960, 30323286, 31649965, 32238831, 33631370, 35413416, 36572866, 38664416, 9812974, 19608861, 17510411, 11564735, 17469184, 18451177, 20333651, 28045112, 16916647]
Smad3 (SMAD family member 3) activates Ep300 [BioGRID, HINT, HPRD, Lit-BM-17, NetPath, SPIKE, Wang; PMID 15133024, 15345715, 16876108, 10497242, 10575014, 11058129, 15688032, 16109717, 9679056, 9843571, 11134049, 12743039, 15588252, 15623506, 15824515, 17469184, 20564330, 21567395]
Akt1 (RAC-alpha serine/threonine-protein kinase) activates Ep300 [BioGRID, HINT, HPRD, NetPath, NetworKIN, PhosphoPoint, PhosphoSite, REACH, SIGNOR, SPIKE, Wang, iPTMnet, phosphoELM; PMID 11116148, 18182168, 21901101, 15224190, 21775285, 17570479, 20333651, 16024795, 16926151, 17623675, 23275565, 25904863, 17964260, 19158375]
Ccna2 (Cyclin-A2) acts on Ep300 [ACSN, HINT; PMID 11980909, 15123636, 15133492, 15558010, 15840440, 16123593, 16135794, 16213134, 9556498, 9736735, 15286281, 33961781]
Cdk2 (Cyclin-dependent kinase 2) acts on Ep300 [ACSN, BioGRID, HINT, HPRD, IntAct, SPIKE; PMID 11980909, 15123636, 15133492, 15558010, 15840440, 16123593, 16135794, 16213134, 9556498, 9736735, 10330164, 33961781]
Prkca acts on Ep300 [BEL-Large-Corpus, BioGRID, HPRD, NetworKIN, PhosphoNetworks, PhosphoSite, REACH, Sparser, iPTMnet, phosphoELM; PMID 11020388, 12379484, 12590608, 15006641, 17570479, 11518699, 21940946, 22465714, 33355181, 34261798, 15212693, 17434128]
Atm (Serine-protein kinase ATM) activates Ep300 [ACSN, PhosphoSite, REACH, SIGNOR, SPIKE, Sparser, iPTMnet; PMID 15140942, 15494392, 15838517, 20471956, 21108945, 29590107, 26170237, 27220480]
Carm1 (Histone-arginine methyltransferase CARM1) activates Ep300 [Cui2007, HINT, HPRD, Lit-BM-17, SPIKE, Wang, dbPTM; PMID 11701890, 11997499, 15616592, 15731352, 16923966, 28844863, 18280497, 21988832]
Irf3 (Interferon regulatory factor 3) activates Ep300 [HINT, HPRD, InnateDB, KEGG-MEDICUS; PMID 10024886, 11314014, 11940575, 12473110, 21903422, 9463386, 9660935, 9488451]
Kat2b (Histone acetyltransferase KAT2B) activates Ep300 [BioGRID, HINT, HPRD, NetPath, SPIKE, Wang; PMID 20870727, 12419806, 12888487, 21413932, 8684459, 9267036, 14500836, 17496784]
Mdm2 (E3 ubiquitin-protein ligase Mdm2) inhibits Ep300 [Cui2007, HINT, HPRD, SIGNOR, SPIKE, Wang; PMID 11070080, 15013777, 15154850, 15286281, 28196907, 9809062, 16713569]
Prkcd (Protein kinase C delta type) inhibits Ep300 [BEL-Large-Corpus, HPRD, HPRD-phos, PhosphoNetworks, PhosphoPoint, PhosphoSite, REACH, RLIMS-P, SIGNOR, Sparser, iPTMnet, phosphoELM; PMID 11020388, 12379484, 12590608, 15006641, 15212693, 17434128, 18053091]
Smad2 (SMAD family member 2) activates Ep300 [CancerCellMap, HINT, HPRD, Lit-BM-17, NetPath, SPIKE, Wang; PMID 10199400, 9679056, 11264182, 11371641, 12237408, 15623506, 21988832]
Ctnnb1 (Catenin beta-1) activates Ep300 [BioGRID, CancerCellMap, HINT, HPRD, InnateDB, SIGNOR, Wang; PMID 15806138, 15060161, 11050151, 12408825, 10775268]
Maml1 (Mastermind-like protein 1) activates Ep300 [BioGRID, CancerCellMap, HINT, HPRD, SIGNOR, Wang; PMID 12391150, 12050117, 15546612, 16530044, 19304754]
Pcna (DNA sliding clamp PCNA) inhibits Ep300 [HINT, HPRD, SPIKE; PMID 11268218, 12937166, 18263614, 24939902, 16713569]
Prkaa1 (5'-AMP-activated protein kinase catalytic subunit alpha-1) inhibits Ep300 [HPRD, PhosphoSite, SIGNOR, iPTMnet, phosphoELM; PMID 11020388, 12379484, 12590608, 15006641, 21940946]
Prkaa2 (5'-AMP-activated protein kinase catalytic subunit alpha-2) acts on Ep300 [PhosphoSite, dbPTM; PMID 11020388, 12379484, 12590608, 15006641, 11518699]
Camk1 (Calcium/calmodulin-dependent protein kinase type 1) acts on Ep300 [PhosphoPoint, PhosphoSite; PMID 11020388, 12379484, 12590608, 15006641]
Camk1d (Calcium/calmodulin-dependent protein kinase type 1D) acts on Ep300 [PhosphoPoint, PhosphoSite; PMID 11020388, 12379484, 12590608, 15006641]
Camk1g (Calcium/calmodulin-dependent protein kinase type 1G) acts on Ep300 [PhosphoPoint, PhosphoSite; PMID 11020388, 12379484, 12590608, 15006641]
Smad4 (SMAD family member 4) activates Ep300 [BioGRID, CancerCellMap, HINT, HPRD, InnateDB, NetPath, Wang; PMID 36916236, 9843571, 19419955, 9679056]
Atf4 (Cyclic AMP-dependent transcription factor ATF-4) inhibits Ep300 [HINT, Wang; PMID 10350644, 14630807, 16219772]
Eid1 (EP300-interacting inhibitor of differentiation 1) inhibits Ep300 [HINT, HPRD, SIGNOR; PMID 11073989, 11073990, 11964378]
Hipk2 (Homeodomain-interacting protein kinase 2) activates Ep300 [IntAct, PhosphoSite, SIGNOR, SPIKE; PMID 16917507, 29394256, 20573984]
Cdk1 (Cyclin-dependent kinase 1) inhibits Ep300 [PhosphoSite, REACH, RLIMS-P, SIGNOR, Sparser, iPTMnet; PMID 24530506, 27220480]
Hdac3 (Histone deacetylase 3) activates Ep300 [Cui2007, HINT, Wang; PMID 17158926, 18542060]
Ing2 (Inhibitor of growth protein 2) activates Ep300 [HPRD, SPIKE; PMID 16024799, 16782091]
Mapk1 (Mitogen-activated protein kinase 1) activates Ep300 [HINT, PhosphoSite, SIGNOR, Wang, iPTMnet; PMID 12588875, 17623675]
Senp3 (Sentrin-specific protease 3) activates Ep300 [HINT, HPRD, HPRD-phos, SPIKE; PMID 15632193, 19680224]
Sirt1 (NAD-dependent protein deacetylase sirtuin-1) inhibits Ep300 [BioGRID, HINT, HPRD, HPRD-phos, IntAct, SIGNOR, Wang; PMID 15632193, 19047049]
Ski inhibits Ep300 [NetPath, SIGNOR; PMID 17469184, 10575014]
Skp2 (S-phase kinase-associated protein 2) inhibits Ep300 [BioGRID, HINT, Wang; PMID 26593157, 22770219]
Tada3 (Transcriptional adapter 3) activates Ep300 [HPRD, KEGG-MEDICUS, SPIKE; PMID 11707411, 16713569]
Asf1a (Histone chaperone ASF1A) activates Ep300 [SPIKE; PMID 19270680]
Brd3 (Bromodomain-containing protein 3) activates Ep300 [SIGNOR; PMID 28045112]
Brd4 activates Ep300 [SIGNOR; PMID 32544088]
Brms1 (Breast cancer metastasis-suppressor 1 homolog) inhibits Ep300 [SIGNOR; PMID 23269275]
Camk4 acts on Ep300 [PhosphoPoint, PhosphoSite, phosphoELM; PMID 12590608]
Cdk9 (Cyclin-dependent kinase 9) activates Ep300 [SIGNOR; PMID 35745840]
Ctbp1 inhibits Ep300 [HPRD, Wang; PMID 15834423]
Dtx1 (E3 ubiquitin-protein ligase DTX1) activates Ep300 [CancerCellMap, HPRD, Lit-BM-17, NetPath, SIGNOR, SPIKE, Wang; PMID 11564735]
Fbxo3 (F-box only protein 3) inhibits Ep300 [SIGNOR; PMID 18809579]
Hif1an (Hypoxia-inducible factor 1-alpha inhibitor) inhibits Ep300 [SPIKE; PMID 12573436]
Map2k1 (Dual specificity mitogen-activated protein kinase kinase 1) acts on Ep300 [HPRD, PhosphoPoint; PMID 11278389]
Mapk3 (Mitogen-activated protein kinase 3) activates Ep300 [PhosphoSite, Wang, iPTMnet; PMID 24530506]
Mdm4 inhibits Ep300 [HPRD, Wang; PMID 12483531]
Mn1 (Transcriptional activator MN1) activates Ep300 [HPRD, SIGNOR; PMID 12569362]
Prkab1 (5'-AMP-activated protein kinase subunit beta-1) acts on Ep300 [dbPTM; PMID 11518699]
Ptms (Parathymosin) activates Ep300 [SIGNOR; PMID 16150697]
Rock2 activates Ep300 [SIGNOR; PMID 16574662]
Rps6ka5 (Ribosomal protein S6 kinase alpha-5) acts on Ep300 [HPRD, PhosphoPoint; PMID 12569367]
Rps6ka6 inhibits Ep300 [SIGNOR, Sparser; PMID 34261798]
Sgk1 (Serine/threonine-protein kinase Sgk1) acts on Ep300 [Sparser, iPTMnet; PMID 33266470]
Sik2 inhibits Ep300 [REACH, RLIMS-P, SIGNOR, Sparser; PMID 26983400]
Ttc5 (Tetratricopeptide repeat protein 5) activates Ep300 [SIGNOR; PMID 15448695]
Usp24 (Ubiquitin carboxyl-terminal hydrolase 24) activates Ep300 [SIGNOR; PMID 27991932]
Zfpm2 (Zinc finger protein ZFPM2) inhibits Ep300 [HPRD, Wang; PMID 15220332]
Signalling regulators without a cited paper, each inhibits Ep300: Asph, Creb3, Creb3l1, Creb3l2, Creb3l3, Creb3l4, Creb5, Ifng [Wang]
Signalling regulators without a cited paper, each acts on Ep300: Camkk1 [phosphoELM]; Mapk11, Prkci [PhosphoSite]; Pdk1 [HPRD, PhosphoSite, phosphoELM]; Prkcq [iPTMnet]
Signalling regulators without a cited paper, each activates Ep300: Cd40, Mapk14, Prkaca, Prkacb, Prkx, Tgfb1 [Wang]
Egr1 (Early growth response protein 1) induces transcription of Ep300 [Pavlidis2021, TFactS, TRRUST, DoRothEA confidence A; PMID 15225550, 15635605, 18798221, 20414733]
Brca1 (Breast cancer type 1 susceptibility protein homolog) induces transcription of Ep300 [TRRUST; PMID 11405179, 11782371]
Ar (Androgen receptor) induces transcription of Ep300 [TRRUST, DoRothEA confidence D; PMID 22334658]
Crebbp induces transcription of Ep300 [TRRUST; PMID 15154850]
Fli1 (Friend leukemia integration 1 transcription factor) induces transcription of Ep300 [TRRUST, DoRothEA confidence D; PMID 24058639]
Myc (Myc proto-oncogene protein) induces transcription of Ep300 [TRRUST, DoRothEA confidence D; PMID 12776737]
Nupr1 (Nuclear protein 1) induces transcription of Ep300 [TRRUST; PMID 22858377]
Yy1 (Transcriptional repressor protein YY1) induces transcription of Ep300 [ARACNe-GTEx, DoRothEA-A, HOCOMOCO, JASPAR, ORegAnno, DoRothEA confidence A; PMID 22951020]
Phosphorylation at Ser12 by Mapk11 [PhosphoSite]
Phosphorylation at Ser24 by Camk4 [KEA, phosphoELM; PMID 12590608]; Camkk1 [phosphoELM]
Phosphorylation at Ser89 by Prkcd [BEL-Large-Corpus, HPRD, KEA, PhosphoSite, REACH, RLIMS-P, SIGNOR, Sparser, phosphoELM; PMID 11020388, 12379484, 12590608, 15006641, 15212693, 17434128, 18053091]; Prkca [BEL-Large-Corpus, HPRD, KEA, PhosphoSite, REACH, Sparser, phosphoELM; PMID 11020388, 12379484, 12590608, 15006641, 15212693, 17434128]; Prkab1 [KEA, dbPTM; PMID 11020388, 12379484, 12590608, 15006641, 11518699]; Prkaa2 [KEA, dbPTM; PMID 11020388, 12379484, 12590608, 15006641, 11518699]; Prkaa1 [HPRD, KEA, PhosphoSite, SIGNOR, phosphoELM; PMID 11020388, 12379484, 12590608, 15006641, 21940946]; Camk1 [KEA; PMID 11020388, 12379484, 12590608, 15006641]; Camk1d [KEA; PMID 11020388, 12379484, 12590608, 15006641]; Camk1g [KEA; PMID 11020388, 12379484, 12590608, 15006641]; Sik2 [SIGNOR; PMID 26983400]; Rps6ka6 [SIGNOR; PMID 34261798]; Sik2 [REACH, RLIMS-P, SIGNOR, Sparser; PMID 26983400]; Rps6ka6 [PhosphoSite, SIGNOR, Sparser; PMID 34261798]; Prkci [PhosphoSite]
Phosphorylation at Ser106 by Atm [PhosphoSite, REACH, SIGNOR, Sparser; PMID 20471956, 21108945, 26170237, 27220480]
Phosphorylation at Thr318 by Mapk1 [PhosphoSite]
Methylation at Arg581 by Carm1 [dbPTM; PMID 11701890]
Methylation at Arg604 by Carm1 [dbPTM; PMID 11701890]
Phosphorylation at Ser1037 by Cdk1 [PhosphoSite, REACH, RLIMS-P, SIGNOR, Sparser; PMID 24530506, 27220480]; Mapk1 [PhosphoSite]; Mapk3 [PhosphoSite]
Acetylation at Lys1498 by Ep300 [HPRD; PMID 15004546, 19608861]
Acetylation at Lys1541 by Ep300 [HPRD; PMID 15004546, 19608861]
Acetylation at Lys1545 by Ep300 [HPRD; PMID 15004546, 19608861]
Acetylation at Lys1548 by Ep300 [HPRD; PMID 15004546, 19608861]
Acetylation at Lys1549 by Ep300 [HPRD; PMID 15004546, 19608861]
Acetylation at Lys1553 by Ep300 [HPRD; PMID 15004546, 19608861]
Acetylation at Lys1554 by Ep300 [HPRD; PMID 15004546, 19608861]
Acetylation at Lys1557 by Ep300 [HPRD; PMID 15004546, 19608861]
Acetylation at Lys1559 by Ep300 [HPRD; PMID 15004546, 19608861]
Phosphorylation at Ser1733 by Akt2 [PhosphoSite]; Akt1 [PhosphoSite]
Phosphorylation at Ser1833 by Akt1 [HPRD, KEA, PhosphoSite, REACH, SIGNOR, phosphoELM; PMID 11116148, 17570479, 16926151, 25904863]; Akt2 [PhosphoSite, SIGNOR; PMID 16926151]; Pdk1 [HPRD, PhosphoSite, phosphoELM]
Phosphorylation at Ser2040 by Cdk1 [PhosphoSite, REACH, SIGNOR, Sparser; PMID 24530506, 27220480]; Mapk1 [PhosphoSite]; Mapk3 [PhosphoSite]
Methylation at Arg2143 by Carm1 [dbPTM; PMID 15731352]
Phosphorylation at Ser2276 by Mapk1 [PhosphoSite, SIGNOR; PMID 17623675]; Hipk2 [PhosphoSite]
Phosphorylation at Ser2312 by Mapk1 [PhosphoSite, SIGNOR; PMID 17623675]
Phosphorylation at Ser2364 by Mapk1 [PhosphoSite, SIGNOR; PMID 17623675]
Binding partners, no direction known: Ahr [HINT, HPRD, Lit-BM-17; PMID 10999956, 21988832]; Ascl1 [HPRD, NetPath; PMID 11564735]; Atf5 [HINT, Lit-BM-17; PMID 21791614, 21988832]; Auts2 [HINT, IntAct; PMID 25519132, 34637754]; Brca1 [HINT, HPRD, SPIKE; PMID 10655477, 15286281, 16713569]; Calcoco1 [HPRD, Lit-BM-17; PMID 16931570, 16717280]; Cebpb [HINT, HPRD, Wang; PMID 14630807, 9343424]; Cited1 [CancerCellMap, HINT, HPRD, NetPath, Wang; PMID 10722728, 33961781]; Cited2 [HINT, HPRD, Lit-BM-17, SPIKE; PMID 10593900, 11744733, 12586840, 12778114, 15154850, 22075993, 25956243, 9887100, 26496610, 17145710]; Cited4 [HPRD, Lit-BM-17; PMID 11744733]; Cops6 [HPRD, SPIKE; PMID 16169070]; Creb1 [HINT, InnateDB, Lit-BM-17, SPIKE, Wang; PMID 11313407, 12665587, 17476304, 7870179, 10506141, 21212407, 21268077, 22787115]; Crebbp [Cui2007, HINT, HPRD, Wang; PMID 25314079, 35914814, 9267036]; Crx [BioGRID, HPRD; PMID 10708567]; Ddb2 [SPIKE; PMID 11425514]; Ddit3 [BioGRID, HINT, Lit-BM-17; PMID 24270407, 15286281, 17872950, 21988832]; Ddit3 [BioGRID, HINT, Lit-BM-17; PMID 24270407, 15286281, 17872950, 21988832]; E2f5 [HPRD, Wang; PMID 12789259, 7760804]; Egr1 [HINT, HPRD, InnateDB, Lit-BM-17; PMID 15225550, 15286281, 20018936, 20089040, 9806899]; Epas1 [HPRD, SPIKE, Wang; PMID 15261140, 17145710, 8917528]; Ets2 [HINT, HPRD; PMID 10358095, 10942770]; Ewsr1 [HINT, Lit-BM-17; PMID 18509338, 21988832, 24999758]; Fos [BioGRID, HINT; PMID 19064921, 15286281, 21937452, 24069158]; Gabpa [BioGRID, HINT, HPRD, InnateDB; PMID 17304221, 9990060, 16581781]; Grb2 [Lit-BM-17, SPIKE; PMID 20936779, 21988832]; Grip1 [HINT, Lit-BM-17, Wang; PMID 11997499, 15731352]; Gtf2b [HPRD, SPIKE; PMID 10330164]; Ing1 [HPRD, SPIKE; PMID 12015309, 16713569]; Irf2 [HPRD, InnateDB; PMID 11304541]; Irf7 [HPRD, InnateDB; PMID 12604599]
Binding partners, no direction known: Jmy [HPRD, Lit-BM-17, Wang; PMID 10518217]; Kat2a [HPRD, Wang; PMID 9742083]; Klf4 [BioGRID, HINT; PMID 20711222, 17908689]; Lef1 [HPRD, Wang; PMID 12446687]; Maf [HPRD, Lit-BM-17; PMID 11943779]; Map3k5 [SPIKE; PMID 20936779]; Mapt [BioGRID, HINT; PMID 29734651, 20869593, 23962722]; Nap1l1 [HINT, HPRD, Lit-BM-17, SPIKE; PMID 11073993, 11940655, 14966293, 30902546, 17145710]; Nap1l4 [HPRD, Lit-BM-17; PMID 11073993]; Ncoa1 [CancerCellMap, HINT, HPRD, NetPath, SPIKE, Wang; PMID 15688032, 10973497, 12208951, 11113179, 16713569]; Neurod1 [BioGRID, HINT, HPRD; PMID 10545951, 11756538, 14752053]; Nfatc2 [HPRD, Wang; PMID 9625762]; Nfyb [BioGRID, HINT, HPRD, SPIKE; PMID 9799238, 10075648]; Notch1 [HINT, HPRD, Lit-BM-17, NetPath, SPIKE, Wang; PMID 11604511, 22100894, 19838210, 14500836]; Npas2 [HPRD, SPIKE; PMID 14645221]; Nr3c1 [BioGRID, Wang; PMID 17884810, 23125313]; Pak2 [SPIKE; PMID 20936779]; Pax8 [HPRD, Lit-BM-17; PMID 10924503]; Pias3 [HPRD, Wang; PMID 14691252]; Pou3f2 [HPRD, IntAct, Lit-BM-17; PMID 11029584]; Ppara [BioGRID, HINT, HPRD, Lit-BM-17; PMID 26983400, 10336495, 18797151, 9407140]; Ppard [HINT, HPRD, Lit-BM-17; PMID 16930961, 18797151, 10567538]; Ptma [BioGRID, HINT, HPRD, SPIKE; PMID 11967287, 10891508, 16713569]; Rad23a [HPRD, SPIKE; PMID 11196199, 16713569]; Rara [InnateDB, SPIKE, Wang; PMID 8616895, 8779723]; Rarb [SPIKE, Wang; PMID 8779723]; Rarg [SPIKE, Wang; PMID 8779723]; Rbm14 [HPRD, SPIKE; PMID 11443112, 16713569]; Rbm4 [HPRD, SPIKE; PMID 11443112, 16713569]; Rbm4 [HPRD, SPIKE; PMID 11443112, 16713569]
Binding partners, no direction known: Rel [BioGRID, HINT; PMID 21232847, 19948376, 24529102]; Rora [HPRD, Lit-BM-17, SPIKE; PMID 9862959, 16713569]; Sirt2 [BioGRID, HINT; PMID 18995842, 18722353, 23934153]; Snai1 [BioGRID, HINT; PMID 28296173, 25314079]; Snip1 [CancerCellMap, HPRD, NetPath, SPIKE, Wang; PMID 10887155]; Sox9 [BioGRID, HPRD; PMID 12732631]; Stat1 [BioGRID, HPRD, InnateDB, Wang; PMID 34112215, 15824515, 8986769, 9843502, 18566411]; Stat5b [HINT, HPRD, Wang; PMID 14726487, 9989503]; Strap [BioGRID, SPIKE; PMID 18451878]; Sub1 [BioGRID, HINT, HPRD; PMID 11279157, 19570987]; Tal1 [HINT, HPRD; PMID 10490830, 11118214, 11756538]; Tcf3 [HINT, HPRD; PMID 12435739, 14752053, 15934135, 22207202, 32098872]; Tcf4 [HPRD, SPIKE, Wang; PMID 17410209]; Tcf7l2 [HINT, HPRD, InnateDB, Wang; PMID 12446687, 12861022]; Twist1 [HPRD, SPIKE; PMID 10025406]; Ube2i [HINT, HPRD, SPIKE; PMID 12718889, 8824223, 16713569]; Xrcc6 [HINT, Lit-BM-17; PMID 15023334, 21988832]; Zbtb17 [HPRD, SPIKE; PMID 12840021, 17145710]; Znf148 [BioGRID, HPRD; PMID 21828133, 10899165]